N(7)-methylguanine-tRNA biosynthesis in Tuber melanosporum Mel28

Class: tRNA modification. Proteins placed by automatic annotation (unreviewed entries).

Member: tRNA (guanine(46)-N(7))-methyltransferase (EC 2.1.1.33). Genes: TRM8 (GSTUM_00007808001, D5GH96)
  guanosine(46) in tRNA + S-adenosyl-L-methionine = N(7)-methylguanosine(46) in tRNA + S-adenosyl-L-homocysteine [RHEA:42708]
